Uracil degradation via oxidative pathway in Actinorugispora endophytica

Class: Pyrimidine metabolism. Proteins placed by automatic annotation (unreviewed entries).

Sub-pathway: malonate and urea from uracil
Step 2 of 3: barbiturase (EC 3.5.2.1). Genes: EV190_108136 (A0A4V3D8K9)
  barbiturate + H2O = 3-oxo-3-ureidopropanoate [RHEA:18653]
